Pathway: Pentose phosphate pathway - Pedobacter riviphilus
KEGG pathway prk00030
Organism: Pedobacter riviphilus (Prokaryotes > Bacteria > Bacteroidota > Pedobacter)
Derived from the reference map by orthology, which does not show that the pathway is active here.
Class: Metabolism > Carbohydrate metabolism

The pentose phosphate pathway is a process of glucose turnover that produces NADPH as reducing equivalents and pentoses as essential parts of nucleotides. There are two different phases in the pathway. One is irreversible oxidative phase in which glucose-6P is converted to ribulose-5P by oxidative decarboxylation, and NADPH is generated. The other is reversible non-oxidative phase in which phosphorylated sugars are interconverted to generate xylulose-5P, ribulose-5P, and ribose-5P. Phosphoribosyl pyrophosphate (PRPP) formed from ribose-5P is an activated compound used in the biosynthesis of histidine and purine/pyrimidine nucleotides. This pathway map also shows the Entner-Doudoroff pathway where 6-P-gluconate is dehydrated and then cleaved into pyruvate and glyceraldehyde-3P.

Pentose phosphate pathway (Pentose phosphate cycle) (module M00004, complete in this genome):
1) beta-D-Glucose 6-phosphate => D-Glucono-1,5-lactone 6-phosphate. beta-D-Glucose 6-phosphate + NADP+ <=> D-Glucono-1,5-lactone 6-phosphate + NADPH + H+ (R02736, EC 1.1.1.363, 1.1.1.49). Catalysed by glucose-6-phosphate 1-dehydrogenase: zwf (H9N25_08995). Alternatively: beta-D-Glucose 6-phosphate + NAD+ <=> D-Glucono-1,5-lactone 6-phosphate + NADH + H+ (R10907, EC 1.1.1.363). Catalysed by glucose-6-phosphate 1-dehydrogenase: zwf.
2) D-Glucono-1,5-lactone 6-phosphate => 6-Phospho-D-gluconate. D-Glucono-1,5-lactone 6-phosphate + H2O <=> 6-Phospho-D-gluconate (R02035, EC 3.1.1.31). Catalysed by 6-phosphogluconolactonase: pgl (H9N25_08990); 6-phosphogluconolactonase: H9N25_23850.
3) 6-Phospho-D-gluconate => D-Ribulose 5-phosphate. 6-Phospho-D-gluconate + NADP+ <=> D-Ribulose 5-phosphate + CO2 + NADPH + H+ (R01528, EC 1.1.1.44). Catalysed by 6-phosphogluconate dehydrogenase: gndA (H9N25_09000). Alternatively: 6-Phospho-D-gluconate + NAD+ <=> D-Ribulose 5-phosphate + CO2 + NADH + H+ (R10221, EC 1.1.1.343). Catalysed by 6-phosphogluconate dehydrogenase: gndA.
4) D-Ribulose 5-phosphate <=> D-Xylulose 5-phosphate (R01529, EC 5.1.3.1). Catalysed by ribulose-phosphate 3-epimerase: H9N25_09755.
5) From the product of step 3: D-Ribulose 5-phosphate <=> D-Ribose 5-phosphate. D-Ribose 5-phosphate <=> D-Ribulose 5-phosphate (R01056, EC 5.3.1.6). Catalysed by ribose 5-phosphate isomerase A: rpiA (H9N25_15760); ribose 5-phosphate isomerase B: rpiB (H9N25_17790).
6) D-Ribose 5-phosphate + D-Xylulose 5-phosphate <=> Sedoheptulose 7-phosphate + D-Glyceraldehyde 3-phosphate. Sedoheptulose 7-phosphate + D-Glyceraldehyde 3-phosphate <=> D-Ribose 5-phosphate + D-Xylulose 5-phosphate (R01641, EC 2.2.1.1). Catalysed by transketolase: H9N25_14750, H9N25_14755.
7) Sedoheptulose 7-phosphate + D-Glyceraldehyde 3-phosphate <=> D-Erythrose 4-phosphate + D-Fructose 6-phosphate (R08575, EC 2.2.1.2). Catalysed by transaldolase: fsa (H9N25_08705).
8) D-Erythrose 4-phosphate + D-Xylulose 5-phosphate <=> D-Fructose 6-phosphate + D-Glyceraldehyde 3-phosphate. D-Fructose 6-phosphate + D-Glyceraldehyde 3-phosphate <=> D-Erythrose 4-phosphate + D-Xylulose 5-phosphate (R01067, EC 2.2.1.1). Catalysed by transketolase: H9N25_14750, H9N25_14755.
9) D-Fructose 6-phosphate <=> alpha-D-Glucose 6-phosphate. alpha-D-Glucose 6-phosphate <=> D-Fructose 6-phosphate (R13199, EC 5.3.1.9). Catalysed by glucose-6-phosphate isomerase: pgi (H9N25_17420).
10) alpha-D-Glucose 6-phosphate <=> beta-D-Glucose 6-phosphate (R02739, EC 5.3.1.9). Catalysed by glucose-6-phosphate isomerase: pgi.

Formaldehyde assimilation, ribulose monophosphate pathway (module M00345, partly present):
1) D-Ribulose 5-phosphate + Formaldehyde <=> D-arabino-Hex-3-ulose 6-phosphate. Reaction R05338. No gene is listed for this step.
2) D-arabino-Hex-3-ulose 6-phosphate <=> D-Fructose 6-phosphate. Reaction R05339. No gene is listed for this step.
3) D-Fructose 6-phosphate => D-Fructose 1,6-bisphosphate. ATP + D-Fructose 6-phosphate <=> ADP + D-Fructose 1,6-bisphosphate (R00756, EC 2.7.1.11). Catalysed by 6-phosphofructokinase 1: pfkA (H9N25_02535), pfkA (H9N25_20030).
4) D-Fructose 1,6-bisphosphate <=> D-Glyceraldehyde 3-phosphate. D-Fructose 1,6-bisphosphate <=> Glycerone phosphate + D-Glyceraldehyde 3-phosphate (R01068, EC 4.1.2.13). Catalysed by fructose-bisphosphate aldolase, class II: fbaA (H9N25_12640).

Further reactions:
* D-Ribose 5-phosphate <=> 5-Phospho-alpha-D-ribose 1-diphosphate. ATP + D-Ribose 5-phosphate <=> AMP + 5-Phospho-alpha-D-ribose 1-diphosphate (R01049, EC 2.7.6.1). Catalysed by ribose-phosphate pyrophosphokinase: H9N25_23555, H9N25_03850.
* 2-Dehydro-3-deoxy-D-gluconate => 2-Dehydro-3-deoxy-6-phospho-D-gluconate. ATP + 2-Dehydro-3-deoxy-D-gluconate <=> ADP + 2-Dehydro-3-deoxy-6-phospho-D-gluconate (R01541, EC 2.7.1.45). Catalysed by 2-dehydro-3-deoxygluconokinase: H9N25_19175.
* D-Glyceraldehyde 3-phosphate => 3-Phospho-D-glycerate. D-Glyceraldehyde 3-phosphate + NADP+ + H2O <=> 3-Phospho-D-glycerate + NADPH + H+ (R01058, EC 1.2.1.9). Catalysed by glyceraldehyde-3-phosphate dehydrogenase (NADP+): H9N25_19160.
* D-Fructose 1,6-bisphosphate => D-Fructose 6-phosphate. D-Fructose 1,6-bisphosphate + H2O <=> D-Fructose 6-phosphate + Orthophosphate (R00762, EC 3.1.3.11). Catalysed by fructose-1,6-bisphosphatase I: fbp (H9N25_05560).
* alpha-D-Glucose 6-phosphate <=> beta-D-Fructose 6-phosphate (R02740, EC 5.3.1.9). Catalysed by glucose-6-phosphate isomerase: pgi.
* D-Gluconic acid => 6-Phospho-D-gluconate. ATP + D-Gluconic acid <=> ADP + 6-Phospho-D-gluconate (R01737, EC 2.7.1.12). Catalysed by gluconokinase: H9N25_24180.
* D-Glucono-1,5-lactone => D-Gluconic acid. D-Glucono-1,5-lactone + H2O <=> D-Gluconic acid (R01519, EC 3.1.1.17). Catalysed by gluconolactonase: H9N25_12185.
* alpha-D-Ribose 1-phosphate <=> D-Ribose 5-phosphate (R01057, EC 5.4.2.2). Catalysed by phosphoglucomutase: H9N25_09130.

Modules complete in this genome:
* Pentose phosphate pathway (Pentose phosphate cycle) (M00004)
* PRPP biosynthesis, ribose-5P => PRPP (M00005)
* Pentose phosphate pathway, oxidative phase, glucose-6P => ribulose-5P (M00006)
* Pentose phosphate pathway, non-oxidative phase, fructose-6P => ribose-5P (M00007)
